Protein modification > glycosylation > O-linked glycosylation
Marchantia polymorpha, MapMan bin assignment (MapMan store resource 538)

Identifier: 18.1.2
Parent bin: Protein modification > glycosylation
Child terms with annotated genes: Protein modification > glycosylation > O-linked glycosylation > hydroxyproline O-linked glycosylation (2); Protein modification > glycosylation > O-linked glycosylation > serine/threonine O-linked glycosylation (3)

Protein modification > glycosylation > O-linked glycosylation > hydroxyproline O-linked glycosylation (2):
- mapoly0007s0142
- mapoly0121s0022

Protein modification > glycosylation > O-linked glycosylation > serine/threonine O-linked glycosylation (3):
- mapoly0014s0026
- mapoly0020s0107
- mapoly0034s0037
